Washc2c
Organism: Rattus norvegicus (translated from human by orthology)
Identifier: A0A8I5ZQB3

Regulation collected from pathway and interaction resources:
1. Signalling regulators without a cited paper, each acts on Washc2c: Mtor [HPRD, PhosphoSite, iPTMnet]
2. A0A0G2JSI8 regulates transcription of Washc2c [HTRIdb; PMID 20610535]
3. Binding partners, no direction known: Atxn1 [HPRD, SPIKE; PMID 16713569]; Capzb [ELM, HINT; PMID 20357771, 20498093, 33961781, 35271311]; Fkbp15 [HINT, Lit-BM-17; PMID 20923837, 22070227]; Vps35 [HINT, IntAct, Lit-BM-17; PMID 20923837, 24980502, 35271311]